Ectoine biosynthesis in Streptomyces roseirectus

Class: Amine and polyamine biosynthesis. Proteins placed by automatic annotation (unreviewed entries).

Sub-pathway: L-ectoine from L-aspartate 4-semialdehyde
Step 1 of 3: diaminobutyrate--2-oxoglutarate transaminase (EC 2.6.1.76). Genes: ectB (IAG44_03295, A0A7H0I726)
  L-2,4-diaminobutanoate + 2-oxoglutarate = L-aspartate 4-semialdehyde + L-glutamate [RHEA:11160]
Step 2 of 3: diaminobutyrate acetyltransferase (EC 2.3.1.178). Genes: ectA (IAG44_03290, A0A7H0I725)
  L-2,4-diaminobutanoate + acetyl-CoA = (2S)-4-acetamido-2-aminobutanoate + CoA + H(+) [RHEA:16901]
Step 3 of 3: ectoine synthase (EC 4.2.1.108). Genes: ectC (IAG44_03300, A0A7H0I727)
  (2S)-4-acetamido-2-aminobutanoate = L-ectoine + H2O [RHEA:17281]
